Organism: Linum usitatissimum
Source: PlantRegMap (part 2 of 2)

Targets with a motif in a conserved element, continued:
Lus10022097.g, Lus10022218.g, Lus10022253.g, Lus10022290.g, Lus10022300.g, Lus10022301.g, Lus10022333.g, Lus10022342.g, Lus10022347.g, Lus10022356.g, Lus10022361.g, Lus10022395.g, Lus10022399.g, Lus10022406.g, Lus10022431.g, Lus10022434.g, Lus10022453.g, Lus10022477.g, Lus10022547.g, Lus10022560.g, Lus10022565.g, Lus10022597.g, Lus10022607.g, Lus10022609.g, Lus10022610.g,
Lus10022646.g, Lus10022654.g, Lus10022675.g, Lus10022699.g, Lus10022724.g, Lus10022752.g, Lus10022753.g, Lus10022756.g, Lus10022763.g, Lus10022775.g, Lus10022788.g, Lus10022789.g, Lus10022798.g, Lus10022813.g, Lus10022814.g, Lus10022815.g, Lus10022826.g, Lus10022849.g, Lus10022854.g, Lus10022867.g, Lus10022882.g, Lus10022911.g, Lus10022923.g, Lus10022936.g, Lus10022951.g,
Lus10022962.g, Lus10023015.g, Lus10023060.g, Lus10023077.g, Lus10023102.g, Lus10023103.g, Lus10023170.g, Lus10023182.g, Lus10023205.g, Lus10023237.g, Lus10023238.g, Lus10023298.g, Lus10023338.g, Lus10023376.g, Lus10023377.g, Lus10023397.g, Lus10023412.g, Lus10023506.g, Lus10023515.g, Lus10023581.g, Lus10023632.g, Lus10023658.g, Lus10023751.g, Lus10023753.g, Lus10023781.g,
Lus10023800.g, Lus10023801.g, Lus10023839.g, Lus10023854.g, Lus10023873.g, Lus10023879.g, Lus10023902.g, Lus10023925.g, Lus10023949.g, Lus10023982.g, Lus10024004.g, Lus10024025.g, Lus10024052.g, Lus10024074.g, Lus10024097.g, Lus10024124.g, Lus10024160.g, Lus10024183.g, Lus10024204.g, Lus10024248.g, Lus10024310.g, Lus10024322.g, Lus10024323.g, Lus10024327.g, Lus10024344.g,
Lus10024371.g, Lus10024396.g, Lus10024435.g, Lus10024485.g, Lus10024488.g, Lus10024516.g, Lus10024530.g, Lus10024555.g, Lus10024556.g, Lus10024597.g, Lus10024625.g, Lus10024643.g, Lus10024659.g, Lus10024668.g, Lus10024682.g, Lus10024687.g, Lus10024716.g, Lus10024725.g, Lus10024768.g, Lus10024806.g, Lus10024850.g, Lus10024856.g, Lus10024878.g, Lus10024879.g, Lus10024883.g,
Lus10024885.g, Lus10024912.g, Lus10024942.g, Lus10024958.g, Lus10024959.g, Lus10024973.g, Lus10024979.g, Lus10025026.g, Lus10025036.g, Lus10025057.g, Lus10025059.g, Lus10025069.g, Lus10025072.g, Lus10025079.g, Lus10025112.g, Lus10025116.g, Lus10025140.g, Lus10025209.g, Lus10025232.g, Lus10025239.g, Lus10025288.g, Lus10025294.g, Lus10025350.g, Lus10025391.g, Lus10025397.g,
Lus10025436.g, Lus10025442.g, Lus10025454.g, Lus10025459.g, Lus10025469.g, Lus10025479.g, Lus10025490.g, Lus10025518.g, Lus10025526.g, Lus10025600.g, Lus10025605.g, Lus10025614.g, Lus10025635.g, Lus10025651.g, Lus10025667.g, Lus10025688.g, Lus10025692.g, Lus10025816.g, Lus10025822.g, Lus10025856.g, Lus10025871.g, Lus10025898.g, Lus10025899.g, Lus10025938.g, Lus10025978.g,
Lus10026001.g, Lus10026007.g, Lus10026016.g, Lus10026017.g, Lus10026027.g, Lus10026035.g, Lus10026088.g, Lus10026101.g, Lus10026103.g, Lus10026125.g, Lus10026155.g, Lus10026182.g, Lus10026200.g, Lus10026222.g, Lus10026275.g, Lus10026282.g, Lus10026287.g, Lus10026297.g, Lus10026313.g, Lus10026353.g, Lus10026361.g, Lus10026395.g, Lus10026404.g, Lus10026429.g, Lus10026476.g,
Lus10026477.g, Lus10026498.g, Lus10026504.g, Lus10026564.g, Lus10026567.g, Lus10026583.g, Lus10026614.g, Lus10026671.g, Lus10026673.g, Lus10026696.g, Lus10026699.g, Lus10026712.g, Lus10026714.g, Lus10026729.g, Lus10026749.g, Lus10026772.g, Lus10026824.g, Lus10026839.g, Lus10026849.g, Lus10026856.g, Lus10026880.g, Lus10026895.g, Lus10026896.g, Lus10026905.g, Lus10026980.g,
Lus10026998.g, Lus10027042.g, Lus10027067.g, Lus10027091.g, Lus10027114.g, Lus10027133.g, Lus10027152.g, Lus10027172.g, Lus10027179.g, Lus10027190.g, Lus10027192.g, Lus10027195.g, Lus10027199.g, Lus10027255.g, Lus10027264.g, Lus10027281.g, Lus10027282.g, Lus10027295.g, Lus10027304.g, Lus10027309.g, Lus10027321.g, Lus10027342.g, Lus10027347.g, Lus10027360.g, Lus10027370.g,
Lus10027371.g, Lus10027403.g, Lus10027454.g, Lus10027458.g, Lus10027515.g, Lus10027537.g, Lus10027538.g, Lus10027541.g, Lus10027633.g, Lus10027662.g, Lus10027730.g, Lus10027742.g, Lus10027755.g, Lus10027776.g, Lus10027804.g, Lus10027812.g, Lus10027832.g, Lus10027837.g, Lus10027863.g, Lus10027867.g, Lus10027952.g, Lus10027972.g, Lus10027990.g, Lus10028056.g, Lus10028087.g,
Lus10028111.g, Lus10028179.g, Lus10028210.g, Lus10028225.g, Lus10028255.g, Lus10028281.g, Lus10028282.g, Lus10028333.g, Lus10028352.g, Lus10028445.g, Lus10028497.g, Lus10028537.g, Lus10028555.g, Lus10028559.g, Lus10028564.g, Lus10028575.g, Lus10028580.g, Lus10028582.g, Lus10028583.g, Lus10028589.g, Lus10028592.g, Lus10028599.g, Lus10028656.g, Lus10028657.g, Lus10028661.g,
Lus10028671.g, Lus10028676.g, Lus10028685.g, Lus10028699.g, Lus10028705.g, Lus10028754.g, Lus10028787.g, Lus10028803.g, Lus10028817.g, Lus10028822.g, Lus10028854.g, Lus10028909.g, Lus10028941.g, Lus10028957.g, Lus10028963.g, Lus10028972.g, Lus10029001.g, Lus10029042.g, Lus10029070.g, Lus10029071.g, Lus10029113.g, Lus10029114.g, Lus10029191.g, Lus10029220.g, Lus10029266.g,
Lus10029272.g, Lus10029273.g, Lus10029283.g, Lus10029289.g, Lus10029326.g, Lus10029340.g, Lus10029363.g, Lus10029368.g, Lus10029370.g, Lus10029420.g, Lus10029432.g, Lus10029539.g, Lus10029574.g, Lus10029591.g, Lus10029613.g, Lus10029648.g, Lus10029665.g, Lus10029731.g, Lus10029733.g, Lus10029760.g, Lus10029768.g, Lus10029773.g, Lus10029795.g, Lus10029826.g, Lus10029870.g,
Lus10029886.g, Lus10029887.g, Lus10029889.g, Lus10029902.g, Lus10029905.g, Lus10029925.g, Lus10029930.g, Lus10029944.g, Lus10029975.g, Lus10029990.g, Lus10029995.g, Lus10030026.g, Lus10030034.g, Lus10030088.g, Lus10030095.g, Lus10030098.g, Lus10030120.g, Lus10030129.g, Lus10030130.g, Lus10030162.g, Lus10030183.g, Lus10030197.g, Lus10030198.g, Lus10030212.g, Lus10030225.g,
Lus10030242.g, Lus10030243.g, Lus10030249.g, Lus10030250.g, Lus10030257.g, Lus10030268.g, Lus10030301.g, Lus10030346.g, Lus10030349.g, Lus10030361.g, Lus10030379.g, Lus10030389.g, Lus10030402.g, Lus10030443.g, Lus10030449.g, Lus10030482.g, Lus10030502.g, Lus10030503.g, Lus10030508.g, Lus10030526.g, Lus10030556.g, Lus10030585.g, Lus10030586.g, Lus10030598.g, Lus10030600.g,
Lus10030601.g, Lus10030606.g, Lus10030620.g, Lus10030651.g, Lus10030665.g, Lus10030666.g, Lus10030694.g, Lus10030698.g, Lus10030729.g, Lus10030749.g, Lus10030796.g, Lus10030809.g, Lus10030835.g, Lus10030869.g, Lus10030883.g, Lus10030889.g, Lus10030890.g, Lus10030904.g, Lus10031004.g, Lus10031005.g, Lus10031013.g, Lus10031085.g, Lus10031087.g, Lus10031124.g, Lus10031126.g,
Lus10031128.g, Lus10031158.g, Lus10031178.g, Lus10031219.g, Lus10031247.g, Lus10031257.g, Lus10031259.g, Lus10031306.g, Lus10031346.g, Lus10031366.g, Lus10031372.g, Lus10031395.g, Lus10031409.g, Lus10031422.g, Lus10031434.g, Lus10031491.g, Lus10031497.g, Lus10031502.g, Lus10031521.g, Lus10031529.g, Lus10031532.g, Lus10031537.g, Lus10031559.g, Lus10031563.g, Lus10031571.g,
Lus10031573.g, Lus10031574.g, Lus10031587.g, Lus10031658.g, Lus10031678.g, Lus10031679.g, Lus10031681.g, Lus10031704.g, Lus10031706.g, Lus10031734.g, Lus10031735.g, Lus10031754.g, Lus10031769.g, Lus10031771.g, Lus10031826.g, Lus10031828.g, Lus10031888.g, Lus10031920.g, Lus10031953.g, Lus10031959.g, Lus10032003.g, Lus10032039.g, Lus10032041.g, Lus10032056.g, Lus10032057.g,
Lus10032115.g, Lus10032123.g, Lus10032128.g, Lus10032170.g, Lus10032191.g, Lus10032193.g, Lus10032206.g, Lus10032234.g, Lus10032262.g, Lus10032277.g, Lus10032288.g, Lus10032291.g, Lus10032297.g, Lus10032342.g, Lus10032343.g, Lus10032391.g, Lus10032485.g, Lus10032486.g, Lus10032491.g, Lus10032508.g, Lus10032558.g, Lus10032603.g, Lus10032604.g, Lus10032612.g, Lus10032635.g,
Lus10032645.g, Lus10032657.g, Lus10032728.g, Lus10032780.g, Lus10032796.g, Lus10032829.g, Lus10032839.g, Lus10032925.g, Lus10032972.g, Lus10032988.g, Lus10033056.g, Lus10033084.g, Lus10033117.g, Lus10033129.g, Lus10033168.g, Lus10033184.g, Lus10033215.g, Lus10033232.g, Lus10033262.g, Lus10033316.g, Lus10033366.g, Lus10033380.g, Lus10033432.g, Lus10033433.g, Lus10033445.g,
Lus10033446.g, Lus10033511.g, Lus10033513.g, Lus10033572.g, Lus10033573.g, Lus10033647.g, Lus10033683.g, Lus10033715.g, Lus10033749.g, Lus10033754.g, Lus10033826.g, Lus10033965.g, Lus10033984.g, Lus10033992.g, Lus10034001.g, Lus10034018.g, Lus10034083.g, Lus10034084.g, Lus10034104.g, Lus10034119.g, Lus10034137.g, Lus10034147.g, Lus10034154.g, Lus10034156.g, Lus10034199.g,
Lus10034232.g, Lus10034257.g, Lus10034270.g, Lus10034312.g, Lus10034334.g, Lus10034345.g, Lus10034346.g, Lus10034397.g, Lus10034405.g, Lus10034469.g, Lus10034488.g, Lus10034514.g, Lus10034551.g, Lus10034554.g, Lus10034564.g, Lus10034578.g, Lus10034599.g, Lus10034606.g, Lus10034628.g, Lus10034633.g, Lus10034642.g, Lus10034655.g, Lus10034658.g, Lus10034668.g, Lus10034688.g,
Lus10034694.g, Lus10034695.g, Lus10034700.g, Lus10034748.g, Lus10034830.g, Lus10034834.g, Lus10034844.g, Lus10034862.g, Lus10034881.g, Lus10034889.g, Lus10034947.g, Lus10034974.g, Lus10034975.g, Lus10035006.g, Lus10035051.g, Lus10035093.g, Lus10035133.g, Lus10035148.g, Lus10035183.g, Lus10035205.g, Lus10035207.g, Lus10035224.g, Lus10035227.g, Lus10035247.g, Lus10035265.g,
Lus10035273.g, Lus10035288.g, Lus10035310.g, Lus10035315.g, Lus10035332.g, Lus10035333.g, Lus10035337.g, Lus10035338.g, Lus10035387.g, Lus10035393.g, Lus10035411.g, Lus10035470.g, Lus10035472.g, Lus10035512.g, Lus10035513.g, Lus10035521.g, Lus10035559.g, Lus10035570.g, Lus10035602.g, Lus10035615.g, Lus10035642.g, Lus10035653.g, Lus10035665.g, Lus10035778.g, Lus10035876.g,
Lus10035990.g, Lus10036032.g, Lus10036051.g, Lus10036054.g, Lus10036116.g, Lus10036128.g, Lus10036174.g, Lus10036211.g, Lus10036289.g, Lus10036319.g, Lus10036331.g, Lus10036367.g, Lus10036390.g, Lus10036461.g, Lus10036462.g, Lus10036476.g, Lus10036498.g, Lus10036519.g, Lus10036529.g, Lus10036534.g, Lus10036544.g, Lus10036556.g, Lus10036557.g, Lus10036596.g, Lus10036647.g,
Lus10036675.g, Lus10036682.g, Lus10036707.g, Lus10036743.g, Lus10036745.g, Lus10036766.g, Lus10036767.g, Lus10036776.g, Lus10036788.g, Lus10036801.g, Lus10036815.g, Lus10036826.g, Lus10036831.g, Lus10036837.g, Lus10036839.g, Lus10036840.g, Lus10036877.g, Lus10036879.g, Lus10036916.g, Lus10036974.g, Lus10036996.g, Lus10037023.g, Lus10037069.g, Lus10037134.g, Lus10037164.g,
Lus10037184.g, Lus10037239.g, Lus10037297.g, Lus10037334.g, Lus10037411.g, Lus10037448.g, Lus10037450.g, Lus10037451.g, Lus10037468.g, Lus10037479.g, Lus10037489.g, Lus10037501.g, Lus10037504.g, Lus10037558.g, Lus10037591.g, Lus10037596.g, Lus10037597.g, Lus10037611.g, Lus10037622.g, Lus10037630.g, Lus10037698.g, Lus10037702.g, Lus10037710.g, Lus10037838.g, Lus10037849.g,
Lus10037855.g, Lus10037879.g, Lus10037901.g, Lus10037947.g, Lus10038005.g, Lus10038009.g, Lus10038076.g, Lus10038077.g, Lus10038083.g, Lus10038200.g, Lus10038205.g, Lus10038206.g, Lus10038217.g, Lus10038229.g, Lus10038235.g, Lus10038255.g, Lus10038256.g, Lus10038286.g, Lus10038350.g, Lus10038355.g, Lus10038364.g, Lus10038379.g, Lus10038399.g, Lus10038414.g, Lus10038424.g,
Lus10038440.g, Lus10038446.g, Lus10038473.g, Lus10038498.g, Lus10038511.g, Lus10038580.g, Lus10038581.g, Lus10038681.g, Lus10038682.g, Lus10038729.g, Lus10038781.g, Lus10038830.g, Lus10038834.g, Lus10038850.g, Lus10038861.g, Lus10038869.g, Lus10038882.g, Lus10038890.g, Lus10038908.g, Lus10038911.g, Lus10038930.g, Lus10038940.g, Lus10038942.g, Lus10038945.g, Lus10038951.g,
Lus10038963.g, Lus10038965.g, Lus10038972.g, Lus10038977.g, Lus10038996.g, Lus10039009.g, Lus10039151.g, Lus10039156.g, Lus10039173.g, Lus10039203.g, Lus10039213.g, Lus10039224.g, Lus10039253.g, Lus10039263.g, Lus10039278.g, Lus10039298.g, Lus10039316.g, Lus10039349.g, Lus10039356.g, Lus10039363.g, Lus10039402.g, Lus10039404.g, Lus10039440.g, Lus10039471.g, Lus10039475.g,
Lus10039527.g, Lus10039537.g, Lus10039561.g, Lus10039635.g, Lus10039636.g, Lus10039670.g, Lus10039717.g, Lus10039745.g, Lus10039746.g, Lus10039752.g, Lus10039755.g, Lus10039770.g, Lus10039791.g, Lus10039793.g, Lus10039816.g, Lus10039825.g, Lus10039870.g, Lus10039875.g, Lus10039887.g, Lus10039888.g, Lus10039985.g, Lus10040006.g, Lus10040007.g, Lus10040017.g, Lus10040030.g,
Lus10040038.g, Lus10040049.g, Lus10040123.g, Lus10040127.g, Lus10040157.g, Lus10040161.g, Lus10040162.g, Lus10040176.g, Lus10040183.g, Lus10040219.g, Lus10040275.g, Lus10040293.g, Lus10040294.g, Lus10040343.g, Lus10040361.g, Lus10040388.g, Lus10040418.g, Lus10040436.g, Lus10040439.g, Lus10040458.g, Lus10040461.g, Lus10040484.g, Lus10040498.g, Lus10040539.g, Lus10040629.g,
Lus10040658.g, Lus10040659.g, Lus10040662.g, Lus10040663.g, Lus10040665.g, Lus10040668.g, Lus10040678.g, Lus10040684.g, Lus10040700.g, Lus10040708.g, Lus10040757.g, Lus10040780.g, Lus10040782.g, Lus10040799.g, Lus10040801.g, Lus10040804.g, Lus10040823.g, Lus10040841.g, Lus10040870.g, Lus10040872.g, Lus10040898.g, Lus10040900.g, Lus10040944.g, Lus10040960.g, Lus10040970.g,
Lus10041022.g, Lus10041039.g, Lus10041049.g, Lus10041079.g, Lus10041100.g, Lus10041108.g, Lus10041138.g, Lus10041214.g, Lus10041267.g, Lus10041291.g, Lus10041308.g, Lus10041336.g, Lus10041361.g, Lus10041384.g, Lus10041410.g, Lus10041419.g, Lus10041424.g, Lus10041451.g, Lus10041478.g, Lus10041500.g, Lus10041511.g, Lus10041533.g, Lus10041554.g, Lus10041556.g, Lus10041573.g,
Lus10041612.g, Lus10041633.g, Lus10041660.g, Lus10041673.g, Lus10041725.g, Lus10041727.g, Lus10041743.g, Lus10041746.g, Lus10041750.g, Lus10041780.g, Lus10041789.g, Lus10041802.g, Lus10041862.g, Lus10041882.g, Lus10041883.g, Lus10041924.g, Lus10041992.g, Lus10042004.g, Lus10042020.g, Lus10042030.g, Lus10042031.g, Lus10042065.g, Lus10042069.g, Lus10042071.g, Lus10042083.g,
Lus10042116.g, Lus10042168.g, Lus10042180.g, Lus10042187.g, Lus10042189.g, Lus10042199.g, Lus10042214.g, Lus10042218.g, Lus10042258.g, Lus10042296.g, Lus10042327.g, Lus10042354.g, Lus10042367.g, Lus10042387.g, Lus10042431.g, Lus10042466.g, Lus10042484.g, Lus10042498.g, Lus10042536.g, Lus10042556.g, Lus10042557.g, Lus10042558.g, Lus10042559.g, Lus10042574.g, Lus10042575.g,
Lus10042591.g, Lus10042631.g, Lus10042683.g, Lus10042702.g, Lus10042722.g, Lus10042797.g, Lus10042873.g, Lus10042909.g, Lus10042915.g, Lus10042982.g, Lus10042986.g, Lus10043003.g, Lus10043040.g, Lus10043113.g, Lus10043129.g, Lus10043142.g, Lus10043148.g, Lus10043182.g, Lus10043224.g, Lus10043237.g, Lus10043238.g, Lus10043269.g, Lus10043280.g, Lus10043288.g, Lus10043294.g,
Lus10043295.g, Lus10043317.g, Lus10043336.g, Lus10043337.g, Lus10043342.g, Lus10043360.g, Lus10043384.g, Lus10043427.g, Lus10043438.g, Lus10043447.g, Lus10043484.g

Regulon: Lus10008214.g targets
